Tetrahydrofolate interconversion in Thioalbus denitrificans

Class: One-carbon metabolism. Proteins placed by automatic annotation (unreviewed entries).

Member: glycine hydroxymethyltransferase (EC 2.1.2.1). Genes: glyA (DFQ59_10718, A0A369C546)
  (6R)-5,10-methylene-5,6,7,8-tetrahydrofolate + glycine + H2O = (6S)-5,6,7,8-tetrahydrofolate + L-serine [RHEA:15481]
Member: methylenetetrahydrofolate reductase (NADH) (EC 1.5.1.54); methylenetetrahydrofolate reductase [NAD(P)H] (EC 1.5.1.20). Genes: DFQ59_105194 (A0A369C8L3)
  (6S)-5-methyl-5,6,7,8-tetrahydrofolate + NAD(+) = (6R)-5,10-methylene-5,6,7,8-tetrahydrofolate + NADH + H(+) [RHEA:19821]
Member: formate--tetrahydrofolate ligase (EC 6.3.4.3). Genes: fhs (DFQ59_10175, A0A369CK09)
  (6S)-5,6,7,8-tetrahydrofolate + formate + ATP = (6R)-10-formyltetrahydrofolate + ADP + phosphate [RHEA:20221]
Member: methylenetetrahydrofolate dehydrogenase (NADP(+)) (EC 1.5.1.5); methenyltetrahydrofolate cyclohydrolase (EC 3.5.4.9). Genes: folD (DFQ59_102514, A0A369CJY0)
  (6R)-5,10-methylene-5,6,7,8-tetrahydrofolate + NADP(+) = (6R)-5,10-methenyltetrahydrofolate + NADPH [RHEA:22812]
  (6R)-5,10-methenyltetrahydrofolate + H2O = (6R)-10-formyltetrahydrofolate + H(+) [RHEA:23700]
